Pathway: Vitamin B6 metabolism - Curtobacterium poinsettiae
KEGG pathway cpon00750
Organism: Curtobacterium poinsettiae (Prokaryotes > Bacteria > Actinomycetota > Curtobacterium)
Genes are placed on KEGG's reference pathway by orthology. The organism may not use every step.
Only part of this genome's gene assignments is listed here.
Class: Metabolism > Metabolism of cofactors and vitamins

## Reactions
* 2-Oxo-3-hydroxy-4-phosphobutanoate <=> O-Phospho-4-hydroxy-L-threonine. O-Phospho-4-hydroxy-L-threonine + 2-Oxoglutarate <=> 2-Oxo-3-hydroxy-4-phosphobutanoate + L-Glutamate (R05085, EC 2.6.1.52). Catalysed by phosphoserine aminotransferase: serC (N8D78_00430).
* D-Ribose 5-phosphate + D-Glyceraldehyde 3-phosphate + L-Glutamine => Pyridoxal phosphate. D-Ribose 5-phosphate + D-Glyceraldehyde 3-phosphate + L-Glutamine <=> Pyridoxal phosphate + L-Glutamate + 3 H2O + Orthophosphate (R10089, EC 4.3.3.6). Catalysed by pyridoxal 5'-phosphate synthase pdxS subunit: pdxS (N8D78_11350); pyridoxal 5'-phosphate synthase pdxT subunit: pdxT (N8D78_11355).

## Modules complete in this genome
* Pyridoxal phosphate biosynthesis, R5P + glyceraldehyde-3P + glutamine => pyridoxal-P (M00916)
